Organism: Scandinavium goeteborgense. Proteins placed by automatic annotation (unreviewed entries).

Sub-pathway: 3,4-dihydroxybenzoate from 3-dehydroquinate
Step 2 of 2: 3-dehydroshikimate dehydratase (EC 4.2.1.118). Genes: EC847_103355 (A0A4R6EPE6)
  3-dehydroshikimate = 3,4-dihydroxybenzoate + H2O [RHEA:24848]

Pathway: 3,4-dihydroxybenzoate biosynthesis (aromatic compound metabolism) in Scandinavium goeteborgense.
